Organism: Halomonas organivorans. Proteins placed by automatic annotation (unreviewed entries).

Sub-pathway: (S)-malate from isocitrate
Step 2 of 2: malate synthase (EC 2.3.3.9). Genes: glcB (FHR96_002250, A0A7W5BY97)
  glyoxylate + acetyl-CoA + H2O = (S)-malate + CoA + H(+) [RHEA:18181]

Pathway: glyoxylate cycle (carbohydrate metabolism) in Halomonas organivorans.
